Purine biosynthesis in Limihaloglobus sulfuriphilus SM-Chi-D1

Genome GCF_001999965.1 (Planctomycetota); 15 of 20 orthologous groups present.

- PurF, Glutamine phosphoribosylpyrophosphate amidotransferase (COG0034; EC 2.4.2.14): SMSP2_RS13750 (WP_146684606.1, 482 aa)
- PurD, Phosphoribosylamine-glycine ligase (COG0151; EC 6.3.4.13): SMSP2_RS04565 (WP_146682828.1, 422 aa)
- PurN, Folate-dependent phosphoribosylglycinamide formyltransferase (COG0299; EC 2.1.2.2): SMSP2_RS05850 (WP_222566416.1, 209 aa)
- PurL1, Phosphoribosylformylglycinamidine (FGAM) synthase, synthetase domain (COG0046; EC 6.3.5.3): SMSP2_RS06135 (WP_146683115.1, 959 aa)
- PurL2, Phosphoribosylformylglycinamidine (FGAM) synthase, glutamine amidotransferase domain (COG0047; EC 6.3.5.3): SMSP2_RS06130 (WP_146683114.1, 261 aa)
- PurS, Phosphoribosylformylglycinamidine (FGAM) synthase, PurS subunit (COG1828; EC 6.3.5.3): SMSP2_RS06135 (WP_146683115.1, 959 aa)
- PurM, Phosphoribosylaminoimidazole (AIR) synthetase (COG0150; EC 6.3.3.1): SMSP2_RS13745 (WP_146684605.1, 354 aa)
- PurE, Phosphoribosylcarboxyaminoimidazole (NCAIR) mutase (COG0041; EC 5.4.99.18): SMSP2_RS13460 (WP_146684554.1, 169 aa)
- PurC, Phosphoribosylaminoimidazole-succinocarboxamide (SAICAR) synthase (COG0152; EC 6.3.2.6): SMSP2_RS07725 (WP_146683402.1, 297 aa)
- PurB, Adenylosuccinate lyase (COG0015; EC 4.3.2.2): SMSP2_RS02625 (WP_146682473.1, 476 aa)
- PurH, Phosphoribosylaminoimidazolecarboxamide formyltransferase (AICAR transformylase) (COG0138; EC 2.1.2.3): SMSP2_RS05145 (WP_146682929.1, 537 aa)
- PurA, Adenylosuccinate synthase (COG0104; EC 6.3.4.4): SMSP2_RS01335 (WP_146682235.1, 425 aa)
- GuaB, IMP dehydrogenase/GMP reductase (COG0516; EC 1.1.1.205): SMSP2_RS02950 (WP_146682532.1, 492 aa)
- GuaA1, GMP synthase, glutamine amidotransferase domain (COG0518; EC 6.3.5.2): SMSP2_RS02995 (WP_146682540.1, 515 aa)
- GuaA2, GMP synthase, PP-ATPase domain/subunit (COG0519; EC 6.3.5.2): SMSP2_RS02995 (WP_146682540.1, 515 aa)
Not found in this genome: PurT (COG0027), PurU (COG0788), PurK (COG0026), PurP (COG1759), PurO (COG3363)
